Pyridoxal 5'-phosphate salvage in Chelatococcus caeni

Class: Cofactor metabolism. Proteins placed by automatic annotation (unreviewed entries).

Sub-pathway: pyridoxal 5'-phosphate from pyridoxal
Step 1 of 1: pyridoxal kinase (EC 2.7.1.35). Genes: pdxY (GGR16_002916, A0A840C1L7)
  pyridoxal + ATP = pyridoxal 5'-phosphate + ADP + H(+) [RHEA:10224]

Sub-pathway: pyridoxal 5'-phosphate from pyridoxine 5'-phosphate
Step 1 of 1: pyridoxal 5'-phosphate synthase (EC 1.4.3.5). Genes: pdxH (GGR16_000367, A0A840BPF9)
  pyridoxine 5'-phosphate + O2 = pyridoxal 5'-phosphate + H2O2 [RHEA:15149]
  pyridoxamine 5'-phosphate + O2 + H2O = pyridoxal 5'-phosphate + H2O2 + NH4(+) [RHEA:15817]
